Organism: Actinidia chinensis var. chinensis. Proteins placed by automatic annotation (unreviewed entries).

Other members. Genes: CEY00_Acc30654 (A0A2R6P9B6), CEY00_Acc30450 (A0A2R6PFU6), CEY00_Acc28861 (A0A2R6PI10), CEY00_Acc29023 (A0A2R6PIB4), CEY00_Acc28174 (A0A2R6PMU0), CEY00_Acc25660 (A0A2R6PPB3), CEY00_Acc24480 (A0A2R6PVL0), CEY00_Acc24348 (A0A2R6Q1V9), CEY00_Acc22976 (A0A2R6Q435), CEY00_Acc21160 (A0A2R6Q667), CEY00_Acc18880 (A0A2R6QBW8), CEY00_Acc17911 (A0A2R6QG42), CEY00_Acc16774 (A0A2R6QK57), CEY00_Acc15354 (A0A2R6QME5), CEY00_Acc14712 (A0A2R6QSJ2), CEY00_Acc13361 (A0A2R6QVU5), CEY00_Acc07951 (A0A2R6RE11), CEY00_Acc06867 (A0A2R6RGW8), CEY00_Acc05284 (A0A2R6RIX0)

Pathway: glycosylphosphatidylinositol-anchor biosynthesis (glycolipid biosynthesis) in Actinidia chinensis var. chinensis.
